MapMan bin: Amino acid metabolism > biosynthesis > glutamate family > glutamate-derived amino acids > ornithine
Species: Cardamine hirsuta
Database: MapMan bin assignment (PLAZA 5.0)
Identifier: 4.1.1.1.1
Parent bin: Amino acid metabolism > biosynthesis > glutamate family > glutamate-derived amino acids
Child terms with annotated genes: Amino acid metabolism > biosynthesis > glutamate family > glutamate-derived amino acids > ornithine > N-acetylglutamate synthase (2); Amino acid metabolism > biosynthesis > glutamate family > glutamate-derived amino acids > ornithine > N-acetylglutamate kinase (1); Amino acid metabolism > biosynthesis > glutamate family > glutamate-derived amino acids > ornithine > N-acetylglutamate-5-phosphate reductase (1); Amino acid metabolism > biosynthesis > glutamate family > glutamate-derived amino acids > ornithine > N2-acetylornithine aminotransferase (1); Amino acid metabolism > biosynthesis > glutamate family > glutamate-derived amino acids > ornithine > N2-acetylornithine:glutamate acetyltransferase (1); Amino acid metabolism > biosynthesis > glutamate family > glutamate-derived amino acids > ornithine > N2-acetylornithine deacetylase (1)

Amino acid metabolism > biosynthesis > glutamate family > glutamate-derived amino acids > ornithine > N-acetylglutamate synthase (2):
CARHR114220, CARHR246040

Amino acid metabolism > biosynthesis > glutamate family > glutamate-derived amino acids > ornithine > N-acetylglutamate kinase (1):
CARHR167790

Amino acid metabolism > biosynthesis > glutamate family > glutamate-derived amino acids > ornithine > N-acetylglutamate-5-phosphate reductase (1):
CARHR110380

Amino acid metabolism > biosynthesis > glutamate family > glutamate-derived amino acids > ornithine > N2-acetylornithine aminotransferase (1):
- CARHR073920

Amino acid metabolism > biosynthesis > glutamate family > glutamate-derived amino acids > ornithine > N2-acetylornithine:glutamate acetyltransferase (1):
CARHR132110

Amino acid metabolism > biosynthesis > glutamate family > glutamate-derived amino acids > ornithine > N2-acetylornithine deacetylase (1):
- CARHR224550
